Glycine and Serine Metabolism in Microbacterium azadirachtae ARN176
Subsystem of EMBL GEMs Microbacterium azadirachtae ARN176, a genome-scale metabolic model of Microbacterium azadirachtae ARN176. It holds 12 reactions and 16 genes.
The model file names no subsystems; reactions are grouped by the subsystem or pathway that their identifiers have in BiGG, VMH, KEGG or MetaCyc, so a group may be only a fragment of its pathway.

- L-Alanine + Glyoxylate <=> Glycine + Pyruvate in the cytosol. Alanine glyoxylate aminotransferase  irreversible (EC 2.6.1.44), encoded by WP_045270626.1.
- L-Serine + 5,6,7,8-Tetrahydrofolate <=> Glycine + H2O + 5,10-Methylenetetrahydrofolate in the cytosol. Glycine hydroxymethyltransferase, reversible (EC 2.1.2.1), encoded by WP_045271955.1.
- Acetyl-CoA + Glycine <=> L-2-Amino-3-oxobutanoate + CoA in the cytosol. Glycine C-acetyltransferase (EC 2.3.1.37), encoded by WP_045272541.1.
- NADP+ + D-Serine <=> 2-Aminomalonate semialdehyde + H+ + NADPH in the cytosol. D-serine dehydrogenase, encoded by WP_045273691.1.
- NADP+ + L-Serine <=> 2-Aminomalonate semialdehyde + H+ + NADPH in the cytosol. L-serine dehydrogenase (EC 1.1.1.276), encoded by WP_045273691.1 or WP_045273912.1.
- ATP + (R)-Glycerate => D-Glycerate 2-phosphate + ADP + H+ in the cytosol. Glycerate kinase (EC 2.7.1.31), encoded by WP_045270306.1.
- 3-Phospho-D-glycerate + NAD+ => 3-Phosphohydroxypyruvate + H+ + NADH in the cytosol. Phosphoglycerate dehydrogenase (EC 1.1.1.95), encoded by WP_045270786.1 or WP_045272744.1 or WP_045273960.1 or WP_045274004.1.
- 3-Phosphohydroxypyruvate + L-Glutamate => 2-Oxoglutarate + O-Phospho-L-serine in the cytosol. Phosphoserine transaminase (EC 2.6.1.52), encoded by WP_045273486.1.
- H2O + O-Phospho-L-serine => Phosphate + L-Serine in the cytosol. Phosphoserine phosphatase (L-serine) (EC 3.1.3.3), encoded by WP_045273157.1.
- L-Serine => Ammonium + Pyruvate in the cytosol. L-serine deaminase (EC 4.3.1.19), encoded by WP_045272180.1 or WP_045272768.1.
- D-Serine => Ammonium + Pyruvate in the cytosol. D-serine deaminase (EC 4.3.1.18), encoded by WP_045272768.1.
- NAD+ + L-Threonine => L-2-Amino-3-oxobutanoate + H+ + NADH in the cytosol. L-threonine dehydrogenase (EC 1.1.1.103), encoded by WP_045272540.1 or WP_082076517.1.